Chromatin organisation > nucleosome remodeling > SWI/SNF chromatin remodeling complexes > BAF-type modules
Citrus clementina, MapMan bin assignment (PLAZA 5.0)

Identifier: 12.4.1.2
Parent bin: Chromatin organisation > nucleosome remodeling > SWI/SNF chromatin remodeling complexes
Child terms with annotated genes: Chromatin organisation > nucleosome remodeling > SWI/SNF chromatin remodeling complexes > BAF-type modules > component AN3/GIF (1); Chromatin organisation > nucleosome remodeling > SWI/SNF chromatin remodeling complexes > BAF-type modules > component BRD (3); Chromatin organisation > nucleosome remodeling > SWI/SNF chromatin remodeling complexes > BAF-type modules > component BCL7B (2); Chromatin organisation > nucleosome remodeling > SWI/SNF chromatin remodeling complexes > BAF-type modules > component GLTSCR (1)

Chromatin organisation > nucleosome remodeling > SWI/SNF chromatin remodeling complexes > BAF-type modules > component AN3/GIF (1):
LOC18049678

Chromatin organisation > nucleosome remodeling > SWI/SNF chromatin remodeling complexes > BAF-type modules > component BRD (3):
LOC18035168 LOC18042382 LOC18054595

Chromatin organisation > nucleosome remodeling > SWI/SNF chromatin remodeling complexes > BAF-type modules > component BCL7B (2):
- LOC18051038 (GATA zinc finger domain-containing protein 24)
- LOC18054354 (uncharacterized LOC18054354)

Chromatin organisation > nucleosome remodeling > SWI/SNF chromatin remodeling complexes > BAF-type modules > component GLTSCR (1):
LOC18045339
